Vitamin B2 metabolism in Escherichia albertii EC06 170
Subsystem of AGORA2 Escherichia albertii EC06 170, a genome-scale metabolic model of Escherichia albertii EC06 170, version 2.01. It holds 12 reactions and 15 genes.

1. 3,4-Dihydroxy-2-butanone-4-phosphate synthase (DB4PS), EC 4.1.99.12
   D-ribulose 5-phosphate(2-) => 3,4-dihydroxy-2-butanone 4-phosphate + Formate + H+  (cytosol)
   Genes: Escherichia_albertii_EC06_170__.RAST.CDS.1354 and Escherichia_albertii_EC06_170__.RAST.CDS.3109
   MetaNetX MNXR26412

2. riboflavin synthase (RBFSa), EC 2.5.1.9
   4-(1-D-Ribitylamino)-5-aminouracil + 3,4-dihydroxy-2-butanone 4-phosphate => 6,7-Dimethyl-8-(1-D-ribityl)lumazine + 2 H2O + phosphate  (cytosol)
   Genes: Escherichia_albertii_EC06_170__.RAST.CDS.431
   MetaNetX MNXR82301

3. riboflavin synthase (RBFSb), EC 2.5.1.9
   2 6,7-Dimethyl-8-(1-D-ribityl)lumazine => 4-(1-D-Ribitylamino)-5-aminouracil + Riboflavin  (cytosol)
   Genes: Escherichia_albertii_EC06_170__.RAST.CDS.1634
   MetaNetX MNXR84099

4. Riboflavin Kinase (RBFK), EC 2.7.1.26
   ATP + Riboflavin => ADP + FMN + H+  (cytosol)
   Genes: Escherichia_albertii_EC06_170__.RAST.CDS.28 and Escherichia_albertii_EC06_170__.RAST.CDS.28
   KEGG R00549; MetaNetX MNXR103429

5. FMN Adenylyltransferase (FMNAT), EC 2.7.7.2
   ATP + FMN + H+ => FAD + Diphosphate  (cytosol)
   Genes: Escherichia_albertii_EC06_170__.RAST.CDS.28 and Escherichia_albertii_EC06_170__.RAST.CDS.28
   Rhea 17240; KEGG R00161; MetaNetX MNXR95501

6. Ferroxidase (FERO), EC 1.16.3.1
   4 Fe2+ + 4 H+ + O2 => 4 Fe3+ + 2 H2O  (cytosol)
   Genes: Escherichia_albertii_EC06_170__.RAST.CDS.820
   MetaNetX MNXR2250

7. GTP cyclohydrolase II (GTPCII), EC 3.5.4.25
   GTP + 3 H2O => 2,5-Diamino-6-hydroxy-4-(5-phosphoribosylamino)-pyrimidine + Formate + 2 H+ + Diphosphate  (cytosol)
   Genes: Escherichia_albertii_EC06_170__.RAST.CDS.1354
   MetaNetX MNXR2835

8. diaminohydroxyphosphoribosylaminopyrimidine deaminase (DHPPDA), EC 3.5.4.26
   2,5-Diamino-6-hydroxy-4-(5-phosphoribosylamino)-pyrimidine + H2O + H+ => 5-Amino-6-(5-phosphoribosylamino)uracil + Ammonium  (cytosol)
   Genes: Escherichia_albertii_EC06_170__.RAST.CDS.430 and Escherichia_albertii_EC06_170__.RAST.CDS.430
   MetaNetX MNXR82287

9. 5-amino-6-(5-phosphoribosylamino)uracil reductase (APRAUR), EC 1.1.1.193
   5-Amino-6-(5-phosphoribosylamino)uracil + H+ + NADPH => 5-Amino-6-(5-phosphoribitylamino)uracil + NADP+  (cytosol)
   Genes: Escherichia_albertii_EC06_170__.RAST.CDS.430
   MetaNetX MNXR745

10. pyrimidine phosphatase (PMDPHT), EC 3.1.3.-
   5-Amino-6-(5-phosphoribitylamino)uracil + H2O => 4-(1-D-Ribitylamino)-5-aminouracil + phosphate  (cytosol)
   MetaNetX MNXR4352

11. GTP diphosphokinase (GTPDPK), EC 2.7.6.5
   ATP + GTP => AMP + Guanosine 3-diphosphate 5-triphosphate + H+  (cytosol)
   Genes: Escherichia_albertii_EC06_170__.RAST.CDS.2788 or Escherichia_albertii_EC06_170__.RAST.CDS.3715
   MetaNetX MNXR69192

12. 5-Nucleotidase (dTMP) (NTD5_a), EC 3.1.3.35, 3.1.3.5, 3.1.3.89
   H2O + NMN => phosphate + N-Ribosylnicotinamide  (cytosol)
   Genes: (Escherichia_albertii_EC06_170__.RAST.CDS.1232 or Escherichia_albertii_EC06_170__.RAST.CDS.1235 or Escherichia_albertii_EC06_170__.RAST.CDS.1233 or Escherichia_albertii_EC06_170__.RAST.CDS.1231 or Escherichia_albertii_EC06_170__.RAST.CDS.502) or Escherichia_albertii_EC06_170__.RAST.CDS.4179
   MetaNetX MNXR15016